Organism: Hirundo rustica rustica. Proteins placed by automatic annotation (unreviewed entries).

Sub-pathway: N-acetyl-alpha-D-glucosamine 1-phosphate from alpha-D-glucosamine 6-phosphate (route I)
Step 1 of 2: glucosamine-phosphate N-acetyltransferase (EC 2.3.1.4). Genes: DUI87_24753 (A0A3M0JIH4)
  D-glucosamine 6-phosphate + acetyl-CoA = N-acetyl-D-glucosamine 6-phosphate + CoA + H(+) [RHEA:10292]
Step 2 of 2: phosphoacetylglucosamine mutase (EC 5.4.2.3). Genes: DUI87_10842 (A0A3M0L1Y6)
  N-acetyl-alpha-D-glucosamine 1-phosphate = N-acetyl-D-glucosamine 6-phosphate [RHEA:23804]

Sub-pathway: alpha-D-glucosamine 6-phosphate from D-fructose 6-phosphate
Step 1 of 1: glutamine--fructose-6-phosphate transaminase (isomerizing) (EC 2.6.1.16). Genes: DUI87_32067 (A0A3M0ISV2)
  D-fructose 6-phosphate + L-glutamine = D-glucosamine 6-phosphate + L-glutamate [RHEA:13237]

Pathway: UDP-N-acetyl-alpha-D-glucosamine biosynthesis (nucleotide-sugar biosynthesis) in Hirundo rustica rustica.
